A KEGG organism pathway
Organism: Saccharopolyspora erythraea (Prokaryotes > Bacteria > Actinomycetota > Saccharopolyspora)
Derived from the reference map by orthology, which does not show that the pathway is active here.

Reaction sequence 1:
1. dTDP-4-oxo-6-deoxy-D-glucose => dTDP-3,4-dioxo-2,6-dideoxy-D-glucose. dTDP-4-oxo-6-deoxy-D-glucose <=> dTDP-3,4-dioxo-2,6-dideoxy-D-glucose + H2O (R05518, EC 4.2.1.159). Catalysed by dTDP-4-dehydro-6-deoxy-alpha-D-glucopyranose 2,3-dehydratase: eryBVI (SACE_0717).
2. dTDP-3,4-dioxo-2,6-dideoxy-D-glucose => dTDP-4-oxo-2,6-dideoxy-D-allose. dTDP-3,4-dioxo-2,6-dideoxy-D-glucose + NADPH + H+ <=> dTDP-4-oxo-2,6-dideoxy-D-allose + NADP+ (R11051, EC 1.1.1.-). Catalysed by NDP-hexose C3-ketoreductase / dTDP-4-oxo-2-deoxy-alpha-D-pentos-2-ene 2,3-reductase: eryBII (SACE_0727).
3. dTDP-4-oxo-2,6-dideoxy-D-allose => dTDP-3-methyl-4-oxo-2,6-dideoxy-D-glucose. S-Adenosyl-L-methionine + dTDP-4-oxo-2,6-dideoxy-D-allose <=> S-Adenosyl-L-homocysteine + dTDP-3-methyl-4-oxo-2,6-dideoxy-D-glucose (R08933, EC 2.1.1.-). Catalysed by NDP-4-keto-2,6-dideoxyhexose 3-C-methyltransferase: eryBIII (SACE_0731).
4. dTDP-3-methyl-4-oxo-2,6-dideoxy-D-glucose <=> dTDP-3-methyl-4-oxo-2,6-dideoxy-L-allose (R08934, EC 5.1.3.-). Catalysed by 5-epimerase: eryBVII (SACE_0714), rmlC (SACE_6416).
5. dTDP-3-methyl-4-oxo-2,6-dideoxy-L-allose => dTDP-L-mycarose. dTDP-3-methyl-4-oxo-2,6-dideoxy-L-allose + NADPH + H+ <=> dTDP-L-mycarose + NADP+ (R06436, EC 1.1.1.-). Catalysed by dTDP-4-keto-6-deoxy-L-hexose 4-reductase: eryBIV (SACE_0720).

Reaction sequence 2:
1. dTDP-4-oxo-6-deoxy-D-glucose => dTDP-4-amino-4,6-dideoxy-D-glucose. dTDP-4-amino-4,6-dideoxy-D-glucose + 2-Oxoglutarate <=> dTDP-4-oxo-6-deoxy-D-glucose + L-Glutamate (R02773, EC 2.6.1.33). Catalysed by dTDP-4-amino-4,6-dideoxy-D-glucose transaminase: eryCIV (SACE_0716).
2. dTDP-4-amino-4,6-dideoxy-D-glucose => dTDP-3-oxo-4,6-dideoxy-D-glucose. dTDP-4-amino-4,6-dideoxy-D-glucose + S-Adenosyl-L-methionine + Reduced acceptor <=> dTDP-3-oxo-4,6-dideoxy-D-glucose + Ammonia + L-Methionine + 5'-Deoxyadenosine + Acceptor (R08583, EC 4.3.1.30). Catalysed by dTDP-4-amino-4,6-dideoxy-D-glucose ammonia-lyase: eryCV (SACE_0715).
3. dTDP-3-oxo-4,6-dideoxy-D-glucose => dTDP-3-amino-3,4,6-trideoxy-D-glucose. dTDP-3-oxo-4,6-dideoxy-D-glucose + L-Glutamate <=> dTDP-3-amino-3,4,6-trideoxy-D-glucose + 2-Oxoglutarate (R06426, EC 2.6.1.106). Catalysed by dTDP-3-amino-3,4,6-trideoxy-alpha-D-glucose transaminase: eryCI (SACE_0734).
4. dTDP-3-amino-3,4,6-trideoxy-D-glucose => dTDP-D-desosamine. dTDP-3-amino-3,4,6-trideoxy-D-glucose + 2 S-Adenosyl-L-methionine <=> dTDP-D-desosamine + 2 S-Adenosyl-L-homocysteine (R06427, EC 2.1.1.234). Catalysed by dTDP-3-amino-3,4,6-trideoxy-alpha-D-glucopyranose N,N-dimethyltransferase: eryCVI (SACE_0718).

Reaction sequence 3 (genes listed for only part of it):
1. D-Glucose 1-phosphate => dTDP-glucose. dTTP + D-Glucose 1-phosphate <=> Diphosphate + dTDP-glucose (R02328, EC 2.7.7.24). Catalysed by glucose-1-phosphate thymidylyltransferase: rfbA (SACE_6883).
2. dTDP-glucose => dTDP-4-oxo-6-deoxy-D-glucose. dTDP-glucose <=> dTDP-4-oxo-6-deoxy-D-glucose + H2O (R06513, EC 4.2.1.46). Catalysed by dTDP-glucose 4,6-dehydratase: SACE_5581, aveBII (SACE_6480).
3. dTDP-4-oxo-6-deoxy-D-glucose => dTDP-4-dehydro-beta-L-rhamnose. Reaction R06514. No gene is listed for this step.
4. dTDP-4-dehydro-beta-L-rhamnose => dTDP-L-rhamnose. dTDP-L-rhamnose + NADP+ <=> dTDP-4-dehydro-beta-L-rhamnose + NADPH + H+ (R02777, EC 1.1.1.133). Catalysed by dTDP-4-dehydrorhamnose reductase: rfbD (SACE_6479).

Further reactions:
  dTDP-4-oxo-2,6-dideoxy-D-allose <=> dTDP-4-oxo-2,6-dideoxy-L-mannose (R06433, EC 5.1.3.-). Catalysed by 5-epimerase: eryBVII, rmlC.
  dTDP-3-N,N-dimethylamino-2,3,6-trideoxy-4-keto-D-glucose <=> dTDP-3-N,N-dimethylamino-4-oxo-2,3,6-trideoxy-L-allose (R11046, EC 5.1.3.-). Catalysed by 5-epimerase: eryBVII, rmlC.
  dTDP-4-oxo-2-deoxy-alpha-D-pentos-2-ene => dTDP-4-oxo-2-deoxy-beta-L-xylose. dTDP-4-oxo-2-deoxy-alpha-D-pentos-2-ene + NADPH + H+ <=> dTDP-4-oxo-2-deoxy-beta-L-xylose + NADP+ (R11474, EC 1.1.1.-). Catalysed by NDP-hexose C3-ketoreductase / dTDP-4-oxo-2-deoxy-alpha-D-pentos-2-ene 2,3-reductase: eryBII.
  dTDP-6-deoxy-beta-L-talose <=> dTDP-L-rhamnose (R10279, EC 5.1.3.25). Catalysed by dTDP-L-rhamnose 4-epimerase: galE (SACE_3345).

Name of this pathway: Polyketide sugar unit biosynthesis - Saccharopolyspora erythraea
KEGG pathway sen00523
Class: Metabolism > Metabolism of terpenoids and polyketides

Modules complete in this genome:
  dTDP-D-desosamine biosynthesis (M00797)
  dTDP-L-mycarose biosynthesis (M00798)
